One subsystem of EMBL GEMs Ferrimonas futtsuensis DSM 18154, a genome-scale metabolic model of Ferrimonas futtsuensis DSM 18154: 115 reactions and 74 genes.
The model file names no subsystems; reactions are grouped by the subsystem or pathway that their identifiers have in BiGG, VMH, KEGG or MetaCyc, so a group may be only a fragment of its pathway.

reaction | equation | compartment | EC | gene rule | PMID
Adenylate kinase | AMP + ATP <=> 2 ADP | cytosol | 2.7.4.3 | WP_028108084.1 | -
Adentylate kinase (GTP) | AMP + GTP <=> ADP + GDP | cytosol | 2.7.4.4 | WP_028108084.1 | -
Adenylate cyclase | ATP => CAMP + Diphosphate | cytosol | 4.6.1.1 | WP_028108477.1 or WP_051215890.1 or WP_084643705.1 | -
3',5'-cyclic-nucleotide phosphodiesterase | CAMP + H2O => AMP + H+ | cytosol | 3.1.4.53 | WP_028109026.1 | -
Ap4A synthetase | 2 ATP + H+ => P1,P4-Bis(5'-adenosyl) tetraphosphate + Diphosphate | cytosol | 2.7.7 | WP_028109210.1 | -
Ap4A hydrolase | P1,P4-Bis(5'-adenosyl) tetraphosphate + H2O => 2 ADP + 2 H+ | cytosol | 3.6.1.41 | WP_028109706.1 | -
ATP amine hydrolysis (spontaneous) | ATP + H+ + H2O => ITP + Ammonium | cytosol | 3.5.4.18 | none (spontaneous) | -
Adentylate kinase (ITP) | AMP + ITP <=> ADP + IDP | cytosol | - | WP_028108084.1 | -
Nucleoside-triphosphatase (ITP) | H2O + ITP => H+ + IDP + Phosphate | cytosol | 3.6.1.5 | WP_028110016.1 or WP_028110059.1 | -
Nucleoside triphosphate pyrophosphorylase (itp) | H2O + ITP => H+ + IMP + Diphosphate | cytosol | 3.6.1.8 | WP_028110422.1 | -
5'-nucleotidase (IMP) | H2O + IMP => Inosine + Phosphate | cytosol | 3.1.3.5 | WP_028109915.1 or WP_051216336.1 | -
Insosine kinase | ATP + Inosine => ADP + H+ + IMP | cytosol | 2.7.1.73 | WP_028108086.1 | -
Purine-nucleoside phosphorylase (Inosine) | Inosine + Phosphate <=> Hypoxanthine + Alpha-D-Ribose 1-phosphate | cytosol | 2.4.2.15 | WP_028109859.1 | -
Hypoxanthine phosphoribosyltransferase (Hypoxanthine) | Hypoxanthine + 5-Phospho-alpha-D-ribose 1-diphosphate => IMP + Diphosphate | cytosol | 2.4.2.8 | WP_028109452.1 or WP_028111011.1 | -
Purine-nucleoside phosphorylase (Deoxyinosine) | Deoxyinosine + Phosphate <=> 2-Deoxy-D-ribose 1-phosphate + Hypoxanthine | cytosol | 2.4.2.4 | WP_028109859.1 | -
Deoxyuridine phosphorylase | Deoxyuridine + Phosphate <=> 2-Deoxy-D-ribose 1-phosphate + Uracil | cytosol | 2.4.2.4 | WP_028109857.1 or WP_028109859.1 | -
Purine-nucleoside phosphorylase (Deoxyadenosine) | Deoxyadenosine + Phosphate <=> 2-Deoxy-D-ribose 1-phosphate + Adenine | cytosol | 2.4.2.1 | WP_028109859.1 | -
Purine-nucleoside phosphorylase (Deoxyguanosine) | Deoxyguanosine + Phosphate <=> 2-Deoxy-D-ribose 1-phosphate + Guanine | cytosol | 2.4.2.4 | WP_028109859.1 | -
Thymidine phosphorylase | Phosphate + Thymidine <=> 2-Deoxy-D-ribose 1-phosphate + Thymine | cytosol | 2.4.2.4 | WP_028109857.1 | -
Guanine phosphoribosyltransferase | Guanine + 5-Phospho-alpha-D-ribose 1-diphosphate => GMP + Diphosphate | cytosol | 2.4.2.8 | WP_028109452.1 or WP_028111011.1 | -
Guanylate kinase (GMP:ATP) | ATP + GMP <=> ADP + GDP | cytosol | 2.7.4.8 | WP_028109329.1 | -
5'-nucleotidase (GMP) | GMP + H2O => Guanosine + Phosphate | cytosol | 3.1.3.5 | WP_028109915.1 or WP_051216336.1 or WP_084643878.1 | -
Guanosine kinase | ATP + Guanosine => ADP + GMP + H+ | cytosol | 2.7.1.73 | WP_028108086.1 | -
Purine-nucleoside phosphorylase (Guanosine) | Guanosine + Phosphate <=> Guanine + Alpha-D-Ribose 1-phosphate | cytosol | 2.4.2.15 | WP_028109859.1 | -
Purine-nucleoside phosphorylase (Adenosine) | Adenosine + Phosphate <=> Adenine + Alpha-D-Ribose 1-phosphate | cytosol | 2.4.2.1 | WP_028109859.1 | -
Adenine phosphoribosyltransferase | Adenine + 5-Phospho-alpha-D-ribose 1-diphosphate => AMP + Diphosphate | cytosol | 2.4.2.8 | WP_028108076.1 | -
Purine-nucleoside phosphorylase (Xanthosine) | Phosphate + Xanthosine <=> Alpha-D-Ribose 1-phosphate + Xanthine | cytosol | 2.4.2.1 | WP_028109859.1 | -
Pyrimidine-nucleoside phosphorylase (uracil) | Phosphate + Uridine <=> Alpha-D-Ribose 1-phosphate + Uracil | cytosol | 2.4.2.3 | WP_028109743.1 | -
Uracil phosphoribosyltransferase | 5-Phospho-alpha-D-ribose 1-diphosphate + Uracil => Diphosphate + UMP | cytosol | 2.4.2.9 | WP_028108110.1 | -
5'-nucleotidase (UMP) | H2O + UMP => Phosphate + Uridine | cytosol | 3.1.3.5 | WP_028109304.1 or WP_028109915.1 or WP_028110099.1 or WP_051216336.1 or WP_084643878.1 | -
Uridine kinase (GTP:Uridine) | GTP + Uridine => GDP + H+ + UMP | cytosol | 2.7.1.48 | WP_028108429.1 | -
UMP kinase | ATP + UMP <=> ADP + UDP | cytosol | 2.7.4.4 | WP_028108418.1 or WP_028110824.1 | -
Xanthine phosphoribosyltransferase | 5-Phospho-alpha-D-ribose 1-diphosphate + Xanthine => Diphosphate + Xanthosine 5'-phosphate | cytosol | 2.4.2.8 | WP_028109452.1 | -
5'-nucleotidase (XMP) | H2O + Xanthosine 5'-phosphate => Phosphate + Xanthosine | cytosol | 3.1.3.5 | WP_028109915.1 or WP_051216336.1 or WP_084643878.1 | -
Cytosine deaminase | Cytosine + H+ + H2O => Ammonium + Uracil | cytosol | 3.5.4.1 | WP_051216452.1 | -
Cytidylate kinase (CMP) | ATP + CMP <=> ADP + CDP | cytosol | 2.7.4.25 | WP_028108418.1 | -
Nucleoside-diphosphate kinase (ATP:CDP) | ATP + CDP <=> ADP + CTP | cytosol | 2.7.4.6 | WP_028108084.1 or WP_028110938.1 | -
Nucleoside-triphosphatase (CTP) | CTP + H2O => CDP + H+ + Phosphate | cytosol | 3.6.1.5 | WP_028110016.1 | -
Ribonucleoside-diphosphate reductase (CDP) | CDP + Reduced thioredoxin => DCDP + H2O + Oxidized thioredoxin | cytosol | 1.17.4.1 | WP_028107862.1 or WP_028108083.1 or (WP_028108411.1 and WP_035385069.1) or (WP_028107862.1 and WP_028108411.1 and WP_035385069.1) or (WP_028108083.1 and WP_028108411.1 and WP_035385069.1) | -
Cytidylate kinase (dCMP) | ATP + DCMP <=> ADP + DCDP | cytosol | 2.7.4.25 | WP_028108418.1 | -
Nucleoside-diphosphate kinase (ATP:dCDP) | ATP + DCDP <=> ADP + DCTP | cytosol | 2.7.4.6 | WP_028108084.1 or WP_028110938.1 | -
DCTP deaminase | DCTP + H+ + H2O => DUTP + Ammonium | cytosol | 3.5.4.13 | WP_028108430.1 | -
DUTP diphosphatase | DUTP + H2O => DUMP + H+ + Diphosphate | cytosol | 3.6.1.23 | WP_028109343.1 | -
5'-nucleotidase (dUMP) | DUMP + H2O => Deoxyuridine + Phosphate | cytosol | 3.1.3.89 | WP_028108696.1 or WP_028109304.1 or WP_028109915.1 or WP_051216336.1 or WP_084643878.1 | -
Deoxyuridine kinase (ATP:Deoxyuridine) | ATP + Deoxyuridine => ADP + DUMP + H+ | cytosol | 2.7.1.21 | WP_028110797.1 | -
Thymidylate synthase | DUMP + 5,10-Methylenetetrahydrofolate => 7,8-Dihydrofolate + DTMP | cytosol | 2.1.1.45 | WP_028108689.1 or WP_084643768.1 | -
DTMP kinase | ATP + DTMP <=> ADP + DTDP | cytosol | 2.7.4.9 | WP_028108433.1 | -
Nucleoside-diphosphate kinase (ATP:dTDP) | ATP + DTDP <=> ADP + DTTP | cytosol | 2.7.4.6 | WP_028108084.1 or WP_028110938.1 | -
Nucleoside triphosphate pyrophosphorylase (dttp) | DTTP + H2O => DTMP + H+ + Diphosphate | cytosol | 3.6.1.19 | WP_028109908.1 | -
5'-nucleotidase (dTMP) | DTMP + H2O => Phosphate + Thymidine | cytosol | 3.1.3.89 | WP_028108696.1 or WP_028109304.1 or WP_028109915.1 or WP_051216336.1 or WP_084643878.1 | -
Thymidine kinase (ATP:thymidine) | ATP + Thymidine => ADP + DTMP + H+ | cytosol | 2.7.1.21 | WP_028110797.1 | -
Uridylate kinase (dUMP) | ATP + DUMP <=> ADP + DUDP | cytosol | 2.7.4.9 | WP_028110824.1 | -
Nucleoside-diphosphate kinase (ATP:dUDP) | ATP + DUDP <=> ADP + DUTP | cytosol | 2.7.4.6 | WP_028108084.1 or WP_028110938.1 | -
Nucleoside triphosphate pyrophosphorylase (dctp) | DCTP + H2O => DCMP + H+ + Diphosphate | cytosol | 3.6.1.65 | WP_028109156.1 or WP_028109908.1 | -
5'-nucleotidase (dCMP) | DCMP + H2O => Deoxycytidine + Phosphate | cytosol | 3.1.3.89 | WP_028108696.1 or WP_028109915.1 or WP_051216336.1 or WP_084643878.1 | -
Deoxycytidine deaminase | Deoxycytidine + H+ + H2O => Deoxyuridine + Ammonium | cytosol | 3.5.4.5 | WP_028108168.1 | -
Nucleoside triphosphate pyrophosphorylase (ctp) | CTP + H2O => CMP + H+ + Diphosphate | cytosol | 3.6.1.8 | WP_028109156.1 or WP_028109908.1 | -
Ribonucleoside triphosphate reductase  CTP | CTP + Reduced thioredoxin => DCTP + H2O + Oxidized thioredoxin | cytosol | 1.17.4.2 | WP_035385067.1 | -
Ribonucleoside-triphosphate reductase (CTP) (flavodoxin) | CTP + Flavodoxin (reduced) - obsolete => DCTP + H2O + Flavodoxin (oxidized) - obsolete | cytosol | - | (WP_028108903.1 and WP_035385067.1) or (WP_028108388.1 and WP_028108903.1 and WP_028109208.1 and WP_035385067.1) | -
Ribonucleoside-triphosphate reductase (CTP) (flavodoxin) | CTP + 2 Flavodoxin reduced + 2 H+ => DCTP + 2 Flavodoxin semi oxidized + H2O | cytosol | - | (WP_028108903.1 and WP_035385067.1) or (WP_028108388.1 and WP_028108903.1 and WP_028109208.1 and WP_035385067.1) | -
Diguanylate cyclase | 2 GTP => 2 Diphosphate + Cyclic diguanosine monophosphate | cytosol | - | WP_028107716.1 or WP_028107739.1 or WP_028109296.1 or WP_028109402.1 or WP_028109587.1 or WP_028110806.1 or WP_035385388.1 or WP_051215755.1 or WP_051215780.1 or WP_051215794.1 or WP_051215834.1 or WP_051215972.1 or WP_051216022.1 or WP_051216403.1 or WP_084643697.1 or WP_084643950.1 or WP_084643952.1 or WP_084644010.1 or WP_084644042.1 or WP_084644072.1 | -
GTP amine hydrolysis (spontaneous) | GTP + H+ + H2O => Ammonium + XTP | cytosol | - | none (spontaneous) | -
Nucleoside triphosphate pyrophosphorylase (xtp) | H2O + XTP => H+ + Diphosphate + Xanthosine 5'-phosphate | cytosol | 3.6.1.66 | WP_028110422.1 | -
Linear diguanylate phosphodiesterase | H2O + 5-Phosphoguanylyl(3->5)guanosine => 2 GMP + H+ | cytosol | - | - | -
Nucleoside-diphosphate kinase (ATP:GDP) | ATP + GDP <=> ADP + GTP | cytosol | 2.7.4.6 | WP_028108084.1 or WP_028110938.1 | -
Nucleoside-diphosphate kinase (ATP:UDP) | ATP + UDP <=> ADP + UTP | cytosol | 2.7.4.6 | WP_028108084.1 or WP_028110938.1 | -
Nucleoside triphosphate pyrophosphorylase (utp) | H2O + UTP => H+ + Diphosphate + UMP | cytosol | 3.6.1.8 | WP_028109908.1 | -
Ribonucleoside triphosphate reductase  UTP | Reduced thioredoxin + UTP => DUTP + H2O + Oxidized thioredoxin | cytosol | 1.17.4.2 | WP_035385067.1 | -
Ribonucleoside-triphosphate reductase (UTP) (flavodoxin) | UTP + Flavodoxin (reduced) - obsolete => DUTP + H2O + Flavodoxin (oxidized) - obsolete | cytosol | - | (WP_028108903.1 and WP_035385067.1) or (WP_028108388.1 and WP_028108903.1 and WP_028109208.1 and WP_035385067.1) | -
Ribonucleoside-triphosphate reductase (UTP) (flavodoxin) | 2 Flavodoxin reduced + 2 H+ + UTP => DUTP + 2 Flavodoxin semi oxidized + H2O | cytosol | - | (WP_028108903.1 and WP_035385067.1) or (WP_028108388.1 and WP_028108903.1 and WP_028109208.1 and WP_035385067.1) | -
Nicotinate-nucleotide adenylyltransferase | ATP + H+ + Nicotinate D-ribonucleotide <=> Deamino-NAD+ + Diphosphate | cytosol | 2.7.7.18 | WP_028110474.1 | -
5'-nucleotidase (XMP) | H2O + Xanthosine 5'-phosphate => Phosphate + Xanthosine | periplasm | 3.1.3.5 | WP_051216336.1 | -
5'-nucleotidase (IMP) | H2O + IMP => Inosine + Phosphate | periplasm | 3.1.3.5 | WP_051216336.1 | -
5'-nucleotidase (dIMP) (periplasm) | DIMP + H2O => Deoxyinosine + Phosphate | periplasm | - | WP_051216336.1 | -
5'-nucleotidase (dUMP) | DUMP + H2O => Deoxyuridine + Phosphate | periplasm | 3.1.3.89 | WP_051216336.1 | -
5'-nucleotidase (UMP) | H2O + UMP => Phosphate + Uridine | periplasm | 3.1.3.5 | WP_051216336.1 | -
5'-nucleotidase (dCMP) | DCMP + H2O => Deoxycytidine + Phosphate | periplasm | 3.1.3.89 | WP_051216336.1 | -
5'-nucleotidase (CMP) | CMP + H2O => Cytidine + Phosphate | cytosol | 3.1.3.91 | WP_028109915.1 or WP_028110099.1 or WP_051216336.1 or WP_084643878.1 | -
Cytidine deaminase | Cytidine + H+ + H2O => Ammonium + Uridine | cytosol | 3.5.4.5 | WP_028108168.1 | -
Cytidine kinase (GTP) | Cytidine + GTP => CMP + GDP + H+ | cytosol | 2.7.1.48 | WP_028108429.1 | -
5'-nucleotidase (CMP) | CMP + H2O => Cytidine + Phosphate | periplasm | 3.1.3.91 | WP_051216336.1 | -
5'-nucleotidase (dTMP) | DTMP + H2O => Phosphate + Thymidine | periplasm | 3.1.3.89 | WP_051216336.1 | -
5'-nucleotidase (dAMP) | DAMP + H2O => Deoxyadenosine + Phosphate | periplasm | 3.1.3.89 | WP_051216336.1 | -
5'-nucleotidase (AMP) | AMP + H2O => Adenosine + Phosphate | cytosol | 3.1.3.5 | WP_028109915.1 or WP_051216336.1 or WP_084643878.1 | -
Adenosine deaminase | Adenosine + H+ + H2O => Inosine + Ammonium | cytosol | 3.5.4.4 | WP_028107949.1 or WP_028109015.1 or WP_028109335.1 | -
Adenosine kinase | Adenosine + ATP => ADP + AMP + H+ | cytosol | 2.7.1.74 | WP_028108084.1 | -
5'-nucleotidase (AMP) | AMP + H2O => Adenosine + Phosphate | periplasm | 3.1.3.5 | WP_051216336.1 | -
5'-nucleotidase (dGMP) | DGMP + H2O => Deoxyguanosine + Phosphate | periplasm | 3.1.3.89 | WP_051216336.1 | -
5'-nucleotidase (GMP) | GMP + H2O => Guanosine + Phosphate | periplasm | 3.1.3.5 | WP_051216336.1 | -
Nucleoside-triphosphatase (GTP) | GTP + H2O => GDP + H+ + Phosphate | cytosol | 3.6.5.6 | WP_028110016.1 | -
Nucleoside triphosphate pyrophosphorylase (gtp) | GTP + H2O => GMP + H+ + Diphosphate | cytosol | 3.6.1.8 | WP_028107731.1 or WP_028109908.1 | -
Nucleoside triphosphate pyrophosphorylase (atp) | ATP + H2O => AMP + H+ + Diphosphate | cytosol | 3.6.1.8 | WP_028109908.1 | -
Nucleoside triphosphate tripolyhydrolase | GTP + H2O => Guanosine + Inorganic triphosphate | cytosol | - | WP_028108897.1 | -
Ribonucleoside-diphosphate reductase (ADP) | ADP + Reduced thioredoxin => DADP + H2O + Oxidized thioredoxin | cytosol | 1.17.4.1 | WP_028107862.1 or WP_028108083.1 or (WP_028108411.1 and WP_035385069.1) or (WP_028107862.1 and WP_028108411.1 and WP_035385069.1) or (WP_028108083.1 and WP_028108411.1 and WP_035385069.1) | -
Deoxyadenylate kinase | ATP + DAMP <=> ADP + DADP | cytosol | 2.7.4.3 | WP_028108084.1 or WP_028109985.1 | -
Nucleoside-diphosphate kinase (ATP:dADP) | ATP + DADP <=> ADP + DATP | cytosol | 2.7.4.6 | WP_028108084.1 or WP_028110938.1 | -
DATP amine hydrolysis (spontaneous) | DATP + H+ + H2O => DITP + Ammonium | cytosol | - | none (spontaneous) | -
Nucleoside triphosphate pyrophosphorylase (ditp) | DITP + H2O => DIMP + H+ + Diphosphate | cytosol | 3.6.1.66 | WP_028110422.1 | -
5'-nucleotidase (dIMP) | DIMP + H2O => Deoxyinosine + Phosphate | cytosol | - | WP_028108696.1 or WP_028109915.1 | -
Nucleoside triphosphate pyrophosphorylase (datp) | DATP + H2O => DAMP + H+ + Diphosphate | cytosol | 3.6.1.19 | WP_028109908.1 | -
5'-nucleotidase (dAMP) | DAMP + H2O => Deoxyadenosine + Phosphate | cytosol | 3.1.3.89 | WP_028108696.1 or WP_028109915.1 or WP_051216336.1 or WP_084643878.1 | -
Deoxyadenosine deaminase | Deoxyadenosine + H+ + H2O => Deoxyinosine + Ammonium | cytosol | 3.5.4.4 | WP_028107949.1 or WP_028109015.1 or WP_028109335.1 | -
Ribonucleoside-diphosphate reductase (GDP) | GDP + Reduced thioredoxin => DGDP + H2O + Oxidized thioredoxin | cytosol | 1.17.4.1 | WP_028107862.1 or WP_028108083.1 or (WP_028108411.1 and WP_035385069.1) or (WP_028107862.1 and WP_028108411.1 and WP_035385069.1) or (WP_028108083.1 and WP_028108411.1 and WP_035385069.1) | -
Deoxyguanylate kinase (dGMP:ATP) | ATP + DGMP <=> ADP + DGDP | cytosol | 2.7.4.8 | WP_028109329.1 | -
Nucleoside-diphosphate kinase (ATP:dGDP) | ATP + DGDP <=> ADP + DGTP | cytosol | 2.7.4.6 | WP_028108084.1 or WP_028110938.1 | -
Nucleoside triphosphate pyrophosphorylase (dgtp) | DGTP + H2O => DGMP + H+ + Diphosphate | cytosol | 3.6.1.19 | WP_028107731.1 or WP_028109908.1 | -
5'-nucleotidase (dGMP) | DGMP + H2O => Deoxyguanosine + Phosphate | cytosol | 3.1.3.89 | WP_028108696.1 or WP_028109915.1 or WP_051216336.1 or WP_084643878.1 | -
Nucleoside triphosphate tripolyhydrolase | DGTP + H2O => Deoxyguanosine + Inorganic triphosphate | cytosol | 3.1.5.1 | WP_028108897.1 | -
Ribonucleoside-diphosphate reductase (UDP) | Reduced thioredoxin + UDP => DUDP + H2O + Oxidized thioredoxin | cytosol | 1.17.4.1 | WP_028107862.1 or WP_028108083.1 or (WP_028108411.1 and WP_035385069.1) or (WP_028107862.1 and WP_028108411.1 and WP_035385069.1) or (WP_028108083.1 and WP_028108411.1 and WP_035385069.1) | -
Ribonucleoside triphosphate reductase  ATP | ATP + Reduced thioredoxin => DATP + H2O + Oxidized thioredoxin | cytosol | 1.17.4.2 | WP_035385067.1 | -
Ribonucleoside-triphosphate reductase (ATP) (flavodoxin) | ATP + Flavodoxin (reduced) - obsolete => DATP + H2O + Flavodoxin (oxidized) - obsolete | cytosol | - | (WP_028108903.1 and WP_035385067.1) or (WP_028108388.1 and WP_028108903.1 and WP_028109208.1 and WP_035385067.1) | -
Ribonucleoside-triphosphate reductase (ATP) (flavodoxin) | ATP + 2 Flavodoxin reduced + 2 H+ => DATP + 2 Flavodoxin semi oxidized + H2O | cytosol | - | (WP_028108903.1 and WP_035385067.1) or (WP_028108388.1 and WP_028108903.1 and WP_028109208.1 and WP_035385067.1) | -
Ribonucleoside triphosphate reductase  GTP | GTP + Reduced thioredoxin => DGTP + H2O + Oxidized thioredoxin | cytosol | 1.17.4.2 | WP_035385067.1 | -
Ribonucleoside-triphosphate reductase (GTP) (flavodoxin) | GTP + Flavodoxin (reduced) - obsolete => DGTP + H2O + Flavodoxin (oxidized) - obsolete | cytosol | - | (WP_028108903.1 and WP_035385067.1) or (WP_028108388.1 and WP_028108903.1 and WP_028109208.1 and WP_035385067.1) | -
Ribonucleoside-triphosphate reductase (GTP) (flavodoxin) | 2 Flavodoxin reduced + GTP + 2 H+ => DGTP + 2 Flavodoxin semi oxidized + H2O | cytosol | - | (WP_028108903.1 and WP_035385067.1) or (WP_028108388.1 and WP_028108903.1 and WP_028109208.1 and WP_035385067.1) | -

Genes: WP_028107949.1, WP_028109015.1, WP_028109335.1, WP_028108084.1, WP_028108477.1, WP_051215890.1, WP_084643705.1, WP_028108076.1, WP_028109706.1, WP_028109210.1, WP_051216452.1, WP_028108168.1, WP_028108429.1, WP_028108418.1, WP_028109985.1, WP_028108430.1, WP_028109329.1, WP_028107716.1, WP_028107739.1, WP_028109296.1, WP_028109402.1, WP_028109587.1, WP_028110806.1, WP_035385388.1, WP_051215755.1, WP_051215780.1, WP_051215794.1, WP_051215834.1, WP_051215972.1, WP_051216022.1, WP_051216403.1, WP_084643697.1, WP_084643950.1, WP_084643952.1, WP_084644010.1, WP_084644042.1, WP_084644072.1, WP_028108433.1, WP_028110797.1, WP_028109857.1, WP_028109859.1, WP_028109343.1, WP_028108086.1, WP_028109452.1, WP_028111011.1, WP_028110938.1, WP_028110474.1, WP_028108696.1, WP_028109304.1, WP_028109915.1, WP_051216336.1, WP_084643878.1, WP_028110099.1, WP_028110016.1, WP_028110059.1, WP_028107731.1, WP_028109908.1, WP_028110422.1, WP_028109156.1, WP_028108897.1, WP_028109026.1, WP_028109743.1, WP_028107862.1, WP_028108083.1, WP_028108411.1, WP_035385069.1, WP_035385067.1, WP_028108903.1, WP_028108388.1, WP_028109208.1, WP_028108689.1, WP_084643768.1, WP_028110824.1, WP_028108110.1

Subsystem: Nucleotide Salvage Pathway